UDP-alpha-D-glucuronate biosynthesis in Sylvia borin

Class: Nucleotide-sugar biosynthesis. Proteins placed by automatic annotation (unreviewed entries).

Sub-pathway: UDP-alpha-D-glucuronate from UDP-alpha-D-glucose
Step 1 of 1: UDP-glucose 6-dehydrogenase (EC 1.1.1.22). Genes: Ugdh (SYLBOR_R06191, A0A7L1EYZ9)
  UDP-alpha-D-glucose + 2 NAD(+) + H2O = UDP-alpha-D-glucuronate + 2 NADH + 3 H(+) [RHEA:23596]
